SETD1A: predicted functional interactions
Reactome functional interaction network. Organism: Homo sapiens.

SETD1A has a predicted functional interaction (classifier score) with ACTL6A (0.94), CHD4 (0.89), CHD8 (0.89), CREBBP (0.89), CSNK2A1 (0.92), EZH2 (0.92), H2AC4 (0.89), HCFC2 (0.91), KANSL1 (0.89), KAT8 (0.90), KDM5C (0.89), KMT2B (0.95), KMT2C (0.93), KMT2D (0.90), MCM7 (0.91), MCRS1 (0.91), MTA2 (0.90), NSD1 (0.90), PAXIP1 (0.89), PHF20 (0.91), PRMT2 (0.92), RPA1 (0.89), SETD1B (0.99), SMARCA1 (0.89), SMC3 (0.91), SMYD1 (0.90), SMYD2 (0.90), SRCAP (0.89), SUZ12 (0.91), TP53BP1 (0.89), TRIM28 (0.88), USP7 (0.92), YY1 (0.91), ZZZ3 (0.91).